Fatty acid oxidation in Clostridium dakarense FF1
Subsystem of AGORA2 Clostridium dakarense FF1, a genome-scale metabolic model of Clostridium dakarense FF1, version 2.01. It holds 8 reactions and 5 genes.

1. acetyl-CoA C-acyltransferase (butanoyl-CoA) (r) (ACACT2r), EC 2.3.1.16
   Acetyl-CoA + Butanoyl-CoA <-> 3-Oxohexanoyl-CoA + CoA  (cytosol)
   Genes: (BN899_RS15050 or BN899_RS08795) or (BN899_RS08795 or BN899_RS15050)
   MetaNetX MNXR343

2. acetyl-CoA C-acyltransferase (hexanoyl-CoA) (r) (ACACT3r), EC 2.3.1.16
   Acetyl-CoA + Hexanoyl-CoA (n-C6:0CoA) <-> 3-Oxooctanoyl-CoA + CoA  (cytosol)
   Genes: BN899_RS08795 or BN899_RS15050
   MetaNetX MNXR344

3. acetyl-CoA C-acyltransferase (octanoyl-CoA) (r) (ACACT4r), EC 2.3.1.16
   Acetyl-CoA + Octanoyl-CoA (n-C8:0CoA) <-> 3-Oxodecanoyl-CoA + CoA  (cytosol)
   Genes: BN899_RS15050 or BN899_RS08795
   MetaNetX MNXR345

4. acetyl-CoA C-acyltransferase (decanoyl-CoA) (r) (ACACT5r), EC 2.3.1.16
   Acetyl-CoA + Decanoyl-CoA (n-C10:0CoA) <-> 3-Oxododecanoyl-CoA + CoA  (cytosol)
   Genes: BN899_RS08795 or BN899_RS15050
   MetaNetX MNXR346

5. acetyl-CoA C-acyltransferase (dodecanoyl-CoA) (r) (ACACT6r), EC 2.3.1.16
   Acetyl-CoA + Dodecanoyl-CoA (n-C12:0CoA) <-> 3-Oxotetradecanoyl-CoA + CoA  (cytosol)
   Genes: BN899_RS15050 or BN899_RS08795
   MetaNetX MNXR347

6. acetyl-CoA C-acyltransferase (tetradecanoyl-CoA) (r) (ACACT7r), EC 2.3.1.16
   Acetyl-CoA + Tetradecanoyl-CoA (n-C14:0CoA) <-> 3-oxopalmitoyl-CoA(4-) + CoA  (cytosol)
   Genes: BN899_RS15050 or BN899_RS08795
   MetaNetX MNXR348

7. Acetyl Coenzyme A Acp Transacylase (ACOATA), EC 2.3.1.38
   acyl carrier protein + Acetyl-CoA <-> Acetyl-ACP + CoA  (cytosol)
   Genes: BN899_RS01275 and BN899_RS01250
   MetaNetX MNXR35617

8. Malonyl Coenzyme A-Acp Transacylase (MCOATA), EC 2.3.1.85
   acyl carrier protein + Malonyl-CoA <-> CoA + Malonyl-[acyl-carrier protein]  (cytosol)
   Genes: BN899_RS01260
   MetaNetX MNXR35619